Protein sumoylation in Caenorhabditis briggsae

Class: Protein modification. Proteins placed by automatic annotation (unreviewed entries).

Other members. Genes: CBG02509 (A8WU55), gei-17 (CBG12444, A8XFG1), uba-2 (CBG13604, A8XIA4)
